Dimethylallyl diphosphate biosynthesis in Pseudonocardia petroleophila

Class: Isoprenoid biosynthesis. Proteins placed by automatic annotation (unreviewed entries).

Sub-pathway: dimethylallyl diphosphate from (2E)-4-hydroxy-3-methylbutenyl diphosphate
Step 1 of 1: 4-hydroxy-3-methylbut-2-enyl diphosphate reductase (EC 1.17.7.4). Genes: ispH (H6H00_03870, A0A7G7MK52)
  dimethylallyl diphosphate + 2 oxidized [2Fe-2S]-[ferredoxin] + H2O = (2E)-4-hydroxy-3-methylbut-2-enyl diphosphate + 2 reduced [2Fe-2S]-[ferredoxin] + 2 H(+) [RHEA:24825]
  isopentenyl diphosphate + 2 oxidized [2Fe-2S]-[ferredoxin] + H2O = (2E)-4-hydroxy-3-methylbut-2-enyl diphosphate + 2 reduced [2Fe-2S]-[ferredoxin] + 2 H(+) [RHEA:24488]

Sub-pathway: dimethylallyl diphosphate from isopentenyl diphosphate
Step 1 of 1: isopentenyl-diphosphate Delta-isomerase (EC 5.3.3.2). Genes: idi (H6H00_26335, A0A7G7MFM7)
  isopentenyl diphosphate = dimethylallyl diphosphate [RHEA:23284]
